Glyoxylate and dicarboxylate metabolism in Lactobacillus amylovorus 30SC
Subsystem of AGORA2 Lactobacillus amylovorus 30SC, a genome-scale metabolic model of Lactobacillus amylovorus 30SC, version 2.01. It holds 6 reactions and 10 genes.
Reactions are grouped by the subsystem they have in other AGORA2 strains.

- 3-Ethylmalate + CoA + H+ <=> Butanoyl-CoA + glyoxylate + H2O in the cytoplasm. 3-Ethylmalate glyoxylate-lyase (CoA-butanoylating), encoded by WP_013641892.1 or WP_013641894.1 or WP_013641980.1 or WP_013641954.1.
- glyoxylate + H+ + NADH => glycolate + NAD+ in the cytoplasm. Glycolate dehydrogenase (NAD) (EC 1.1.1.26), encoded by (LAC30SC_RS04815 and LAC30SC_RS04815) or LAC30SC_RS04815.
- glyoxylate + H+ + NADPH => glycolate + NADP+ in the cytoplasm. Glycolate Dehydrogenase (NADP) (EC 1.1.1.79), encoded by LAC30SC_RS04815 and LAC30SC_RS04815.
- formyl-CoA(4-) + H+ + oxalate(2-) => Formate + oxalyl-CoA in the cytoplasm. Formyl-CoA transferase (EC 2.8.3.16), encoded by WP_013437211.1.
- CO2 + glycolaldehyde => H+ + 3-hydroxypyruvate in the cytoplasm. Glycoaldehyde:CO2 ligase (EC 4.1.1.40), encoded by LAC30SC_RS08560 or LAC30SC_RS02580.
- ATP + D-glycerate => D-Glycerate 2-phosphate + ADP + H+ in the cytoplasm. Glycerate Kinase (EC 2.7.1.165, 2.7.1.31), encoded by LAC30SC_RS05135 or WP_013641840.1.

Genes: WP_013641892.1, WP_013641894.1, WP_013641980.1, WP_013641954.1, WP_013437211.1, LAC30SC_RS08560, LAC30SC_RS02580, LAC30SC_RS05135, WP_013641840.1, LAC30SC_RS04815